Malonyl-CoA biosynthesis in Arabis alpina

Class: Lipid metabolism. Proteins placed by automatic annotation (unreviewed entries).

Sub-pathway: malonyl-CoA from acetyl-CoA
Step 1 of 1: acetyl-CoA carboxytransferase (EC 2.1.3.15). Genes: accD (BN845_0470, W0USN5)
  N(6)-carboxybiotinyl-L-lysyl-[protein] + acetyl-CoA = N(6)-biotinyl-L-lysyl-[protein] + malonyl-CoA [RHEA:54728]
